Pathway: Amino sugar and nucleotide sugar metabolism - Archaeoglobus profundus
KEGG pathway apo00520
Organism: Archaeoglobus profundus (Prokaryotes > Archaea > Methanobacteriota > Archaeoglobus)
Derived from the reference map by orthology, which does not show that the pathway is active here.
Class: Metabolism > Glycan biosynthesis and metabolism

[GDP-Man biosynthesis, Fru-6P => GDP-Man (module M01000, complete in this genome)]
Step 1: D-Fructose 6-phosphate <=> D-Mannose 6-phosphate. D-Mannose 6-phosphate <=> D-Fructose 6-phosphate (R00772, EC 5.3.1.8). Catalysed by mannose-1-phosphate guanylyltransferase / mannose-6-phosphate isomerase: Arcpr_1022.
Step 2: D-Mannose 6-phosphate <=> D-Mannose 1-phosphate (R01818, EC 5.4.2.8). Catalysed by phosphomannomutase / phosphoglucomutase: Arcpr_0278.
Step 3: D-Mannose 1-phosphate <=> GDP-mannose. GTP + D-Mannose 1-phosphate <=> Diphosphate + GDP-mannose (R00885, EC 2.7.7.13). Catalysed by mannose-1-phosphate guanylyltransferase / mannose-6-phosphate isomerase: Arcpr_1022.

[UDP-Glc biosynthesis, Glc => UDP-Glc (module M00549, partly present)]
Step 1: alpha-D-Glucose => alpha-D-Glucose 6-phosphate. Reaction R01786 or R02189. No gene is listed for this step.
Step 2: alpha-D-Glucose 6-phosphate <=> D-Glucose 1-phosphate. D-Glucose 1-phosphate <=> alpha-D-Glucose 6-phosphate (R00959, EC 5.4.2.2). Catalysed by phosphomannomutase / phosphoglucomutase: Arcpr_0278.
Step 3: D-Glucose 1-phosphate <=> UDP-glucose. UTP + D-Glucose 1-phosphate <=> Diphosphate + UDP-glucose (R00289, EC 2.7.7.9). Catalysed by UTP--glucose-1-phosphate uridylyltransferase: Arcpr_1215.

[Further reactions]
UDP-glucose => UDP-glucuronate. UDP-glucose + H2O + 2 NAD+ <=> UDP-glucuronate + 2 NADH + 2 H+ (R00286, EC 1.1.1.22). Catalysed by UDPglucose 6-dehydrogenase: Arcpr_1218.
N-Acetyl-D-glucosamine => N-Acetyl-D-glucosamine 6-phosphate. ATP + N-Acetyl-D-glucosamine <=> ADP + N-Acetyl-D-glucosamine 6-phosphate (R01201, EC 2.7.1.59). Catalysed by N-acetylglucosamine kinase: Arcpr_1716.
UDP-glucose <=> UDP-alpha-D-galactose (R00291, EC 5.1.3.2). Catalysed by UDP-glucose 4-epimerase: Arcpr_0781.
alpha-D-Glucose 6-phosphate <=> beta-D-Fructose 6-phosphate (R02740, EC 5.3.1.9). Catalysed by glucose-6-phosphate isomerase, archaeal: Arcpr_1235.
alpha-D-Glucose 6-phosphate <=> D-Fructose 6-phosphate (R13199, EC 5.3.1.9). Catalysed by glucose-6-phosphate isomerase, archaeal: Arcpr_1235.

[Modules complete in this genome]
GDP-Man biosynthesis, Fru-6P => GDP-Man (M01000)
